Organism: Ferrimonas sediminicola. Proteins placed by automatic annotation (unreviewed entries).

Sub-pathway: L-glutamate from L-proline
Step 2 of 2: L-glutamate gamma-semialdehyde dehydrogenase (EC 1.2.1.88); proline dehydrogenase (EC 1.5.5.2). Genes: putA (FCL40_02485, A0A4V5NYV5)
  L-glutamate 5-semialdehyde + NAD(+) + H2O = L-glutamate + NADH + 2 H(+) [RHEA:30235]
  L-proline + a quinone = (S)-1-pyrroline-5-carboxylate + a quinol + H(+) [RHEA:23784]

Pathway: L-proline degradation into L-glutamate (amino-acid degradation) in Ferrimonas sediminicola.
